# Porphyrin metabolism - Sulfolobales archaeon HS-7
KEGG pathway sahs00860
Organism: Sulfolobales archaeon HS-7 (Prokaryotes > Archaea > Thermoproteota > unclassified Sulfolobales)
Projected from a reference pathway through KEGG orthologs, so not all of it need apply to this organism.
Class: Metabolism > Metabolism of cofactors and vitamins

## Siroheme biosynthesis, glutamyl-tRNA => siroheme (module M00846, partly present)
(1) L-Glutamyl-tRNA(Glu) => (S)-4-Amino-5-oxopentanoate. L-Glutamyl-tRNA(Glu) + NADPH + H+ <=> (S)-4-Amino-5-oxopentanoate + tRNA(Glu) + NADP+ (R04109, EC 1.2.1.70). Catalysed by glutamyl-tRNA reductase: HS7_17210.
(2) (S)-4-Amino-5-oxopentanoate => 5-Aminolevulinate. 5-Aminolevulinate <=> (S)-4-Amino-5-oxopentanoate (R02272, EC 5.4.3.8). Catalysed by glutamate-1-semialdehyde 2,1-aminomutase: HS7_17230.
(3) 5-Aminolevulinate => Porphobilinogen. 2 5-Aminolevulinate <=> Porphobilinogen + 2 H2O (R00036, EC 4.2.1.24). Catalysed by porphobilinogen synthase: HS7_17220.
(4) Porphobilinogen => Hydroxymethylbilane. 4 Porphobilinogen + H2O <=> Hydroxymethylbilane + 4 Ammonia (R00084, EC 2.5.1.61). Catalysed by hydroxymethylbilane synthase: HS7_17240.
(5) Hydroxymethylbilane => Uroporphyrinogen III. Hydroxymethylbilane <=> Uroporphyrinogen III + H2O (R03165, EC 4.2.1.75). Catalysed by uroporphyrinogen-III synthase: HS7_17250.
(6) Uroporphyrinogen III => Precorrin 2. 2 S-Adenosyl-L-methionine + Uroporphyrinogen III <=> 2 S-Adenosyl-L-homocysteine + Precorrin 2 (R03194, EC 2.1.1.107). Catalysed by uroporphyrin-III C-methyltransferase: HS7_16130.
(7) Precorrin 2 => Sirohydrochlorin. Precorrin 2 + NAD+ <=> Sirohydrochlorin + NADH + H+ (R03947, EC 1.3.1.76). Catalysed by precorrin-2 dehydrogenase: HS7_17200.
(8) Sirohydrochlorin => Siroheme. Reaction R02864. No gene is listed for this step.

## Further reactions
- Sirohydrochlorin => Cobalt-sirohydrochlorin. Sirohydrochlorin + Cobalt ion <=> Cobalt-sirohydrochlorin + 2 H+ (R05807, EC 4.99.1.3). Catalysed by sirohydrochlorin cobaltochelatase: HS7_06880.
- Cobyrinate => Cob(II)yrinate a,c diamide. Cobyrinate + 2 L-Glutamine + 2 ATP + 2 H2O <=> Cob(II)yrinate a,c diamide + 2 L-Glutamate + 2 ADP + 2 Orthophosphate (R05815, EC 6.3.5.11). Catalysed by cobyrinic acid a,c-diamide synthase: HS7_02940.
- Hydrogenobyrinate => Hydrogenobyrinate a,c diamide. Hydrogenobyrinate + 2 L-Glutamine + 2 ATP + 2 H2O <=> Hydrogenobyrinate a,c diamide + 2 Orthophosphate + 2 L-Glutamate + 2 ADP (R05224, EC 6.3.5.9). Catalysed by cobyrinic acid a,c-diamide synthase: HS7_02940.
- L-Glutamate => L-Glutamyl-tRNA(Glu). tRNA(Glu) + L-Glutamate + ATP <=> L-Glutamyl-tRNA(Glu) + Diphosphate + AMP (R05578, EC 6.1.1.17). Catalysed by glutamyl-tRNA synthetase: HS7_08870.
- Cob(II)yrinate a,c diamide => Adenosyl cobyrinate a,c diamide. 2 ATP + 2 Cob(II)yrinate a,c diamide + [Reduced NADPH---hemoprotein reductase] <=> 2 Triphosphate + 2 Adenosyl cobyrinate a,c diamide + [Oxidized NADPH---hemoprotein reductase] (R12184, EC 2.5.1.17). Catalysed by cob(I)alamin adenosyltransferase: HS7_18360.
- Adenosyl cobyrinate a,c diamide => Adenosyl cobyrinate hexaamide. Adenosyl cobyrinate a,c diamide + 4 L-Glutamine + 4 ATP + 4 H2O <=> Adenosyl cobyrinate hexaamide + 4 L-Glutamate + 4 Orthophosphate + 4 ADP (R05225, EC 6.3.5.10). Catalysed by adenosylcobyric acid synthase: HS7_00960.
- Cob(I)yrinate a,c diamide => Adenosyl cobyrinate a,c diamide. Cob(I)yrinate a,c diamide + ATP <=> Adenosyl cobyrinate a,c diamide + Triphosphate (R05220, EC 2.5.1.17). Catalysed by cob(I)alamin adenosyltransferase: HS7_18360.
- Bilirubin beta-diglucuronide => D-Urobilinogen. Bilirubin beta-diglucuronide + 2 H2O + 3 Reduced acceptor <=> D-Urobilinogen + 2 D-Glucuronate + 3 Acceptor (R04979, EC 3.2.1.31). Catalysed by beta-glucuronidase: HS7_14610.
- Heme => Heme O. Heme + H2O + trans,trans-Farnesyl diphosphate <=> Heme O + Diphosphate (R07411, EC 2.5.1.141). Catalysed by heme o synthase: HS7_05740.
- Cob(I)alamin => Cobamide coenzyme. ATP + Cob(I)alamin <=> Triphosphate + Cobamide coenzyme (R01492, EC 2.5.1.17). Catalysed by cob(I)alamin adenosyltransferase: HS7_18360.
- Cobinamide => Adenosyl cobinamide. ATP + Cobinamide <=> Triphosphate + Adenosyl cobinamide (R07268, EC 2.5.1.17). Catalysed by cob(I)alamin adenosyltransferase: HS7_18360.
